Pathway: DNA replication - Caminibacter mediatlanticus
KEGG pathway cmed03030
Organism: Caminibacter mediatlanticus (Prokaryotes > Bacteria > Campylobacterota > Caminibacter)
Derived from the reference map by orthology, which does not show that the pathway is active here.
Class: Genetic Information Processing > Replication and repair

A complex network of interacting proteins and enzymes is required for DNA replication. Generally, DNA replication follows a multistep enzymatic pathway. At the DNA replication fork, a DNA helicase (DnaB or MCM complex) precedes the DNA synthetic machinery and unwinds the duplex parental DNA in cooperation with the SSB or RPA. On the leading strand, replication occurs continuously in a 5 to 3 direction, whereas on the lagging strand, DNA replication occurs discontinuously by synthesis and joining of short Okazaki fragments. In prokaryotes, the leading strand replication apparatus consists of a DNA polymerase (pol III core), a sliding clamp (beta), and a clamp loader (gamma delta complex). The DNA primase (DnaG) is needed to form RNA primers. Normally, during replication of the lagging-strand DNA template, an RNA primer is removed either by an RNase H or by the 5 to 3 exonuclease activity of DNA pol I, and the DNA ligase joins the Okazaki fragments. In eukaryotes, three DNA polymerases (alpha, delta, and epsilon) have been identified. DNA primase forms a permanent complex with DNA polymerase alpha. PCNA and RFC function as a clamp and a clamp loader. FEN 1 and RNase H1 remove the RNA from the Okazaki fragments and DNA ligase I joins the DNA.

Genes:
- FE773_00235: 3'-5' exonuclease [K02342; EC 2.7.7.7]
- FE773_03435: 3'-5' exonuclease [K02342; EC 2.7.7.7]
- FE773_05580: 3'-5' exonuclease [K02342; EC 2.7.7.7]
- dnaE (FE773_03300): DNA polymerase III subunit alpha [K02337; EC 2.7.7.7]
- FE773_02345: DNA polymerase III subunit gamma/tau [K02343; EC 2.7.7.7]
- FE773_05275: DNA polymerase III subunit delta' [K02341; EC 2.7.7.7]
- FE773_03545: hypothetical protein [K02340; EC 2.7.7.7]
- FE773_01135: DNA polymerase III subunit beta [K02338; EC 2.7.7.7]
- FE773_07150: replicative DNA helicase [K02314; EC 5.6.2.3]
- dnaG (FE773_06060): DNA primase [K02316; EC 2.7.7.101]
- ssb (FE773_03845): single-stranded DNA-binding protein [K03111]
- rnhA (FE773_00505): ribonuclease HI [K03469; EC 3.1.26.4]
- FE773_00965: ribonuclease HII [K03470; EC 3.1.26.4]
- ligA (FE773_05060): NAD-dependent DNA ligase LigA [K01972; EC 6.5.1.2]
